Organism: Mesorhizobium waimense. Proteins placed by automatic annotation (unreviewed entries).

Member: aldose 1-epimerase (EC 5.1.3.3). Genes: D3227_25840 (A0A3A5KNT9)
  alpha-D-glucose = beta-D-glucose [RHEA:10264]

Pathway: hexose metabolism (carbohydrate metabolism) in Mesorhizobium waimense.
